Polypeptide chain elongation in Anaerosporobacter mobilis DSM 15930

Class: Protein biosynthesis. Proteins placed by automatic annotation (unreviewed entries).

Other members. Genes: efp (SAMN02746066_00090, A0A1M7ENX0)
